L-arginine biosynthesis in Marinococcus luteus

Class: Amino-acid biosynthesis. Proteins placed by automatic annotation (unreviewed entries).

Sub-pathway: N(2)-acetyl-L-ornithine from L-glutamate
Step 1 of 4: amino-acid N-acetyltransferase (EC 2.3.1.1); glutamate N-acetyltransferase (EC 2.3.1.35). Genes: argJ (SAMN05421781_2035, A0A1H2VDM0)
  L-glutamate + acetyl-CoA = N-acetyl-L-glutamate + CoA + H(+) [RHEA:24292]
  N(2)-acetyl-L-ornithine + L-glutamate = N-acetyl-L-glutamate + L-ornithine [RHEA:15349]
Step 2 of 4: acetylglutamate kinase (EC 2.7.2.8). Genes: argB (SAMN05421781_2034, A0A1H2VD66)
  N-acetyl-L-glutamate + ATP = N-acetyl-L-glutamyl 5-phosphate + ADP [RHEA:14629]
Step 3 of 4: N-acetyl-gamma-glutamyl-phosphate reductase (EC 1.2.1.38). Genes: argC (SAMN05421781_2036, A0A1H2VDP4)
  N-acetyl-L-glutamate 5-semialdehyde + phosphate + NADP(+) = N-acetyl-L-glutamyl 5-phosphate + NADPH + H(+) [RHEA:21588]
Step 4 of 4: acetylornithine transaminase (EC 2.6.1.11). Genes: argD (SAMN05421781_2033, A0A1H2VD50)
  N(2)-acetyl-L-ornithine + 2-oxoglutarate = N-acetyl-L-glutamate 5-semialdehyde + L-glutamate [RHEA:18049]

Sub-pathway: carbamoyl phosphate from bicarbonate
Step 1 of 1: carbamoyl-phosphate synthase (glutamine-hydrolyzing) (EC 6.3.5.5). Genes: carA (SAMN05421781_0196, A0A1H2Q976), carA (SAMN05421781_2032, A0A1H2VD14)
  hydrogencarbonate + L-glutamine + 2 ATP + H2O = carbamoyl phosphate + L-glutamate + 2 ADP + phosphate + 2 H(+) [RHEA:18633]
  L-glutamine + H2O = L-glutamate + NH4(+) [RHEA:15889]
Step 1 of 1: carbamoyl-phosphate synthase (glutamine-hydrolyzing) (EC 6.3.5.5); carbamoyl-phosphate synthase (ammonia) (EC 6.3.4.16). Genes: carB (SAMN05421781_0197, A0A1H2Q8G5), carB (SAMN05421781_2031, A0A1H2VD00)
  hydrogencarbonate + L-glutamine + 2 ATP + H2O = carbamoyl phosphate + L-glutamate + 2 ADP + phosphate + 2 H(+) [RHEA:18633]
  hydrogencarbonate + NH4(+) + 2 ATP = carbamoyl phosphate + 2 ADP + phosphate + 2 H(+) [RHEA:18029]

Sub-pathway: L-arginine from L-ornithine and carbamoyl phosphate
Step 2 of 3: argininosuccinate synthase (EC 6.3.4.5). Genes: argG (SAMN05421781_2179, A0A1H2VP21)
  L-citrulline + L-aspartate + ATP = 2-(N(omega)-L-arginino)succinate + AMP + diphosphate + H(+) [RHEA:10932]
Step 3 of 3: argininosuccinate lyase (EC 4.3.2.1). Genes: argH (SAMN05421781_2178, A0A1H2VPX9)
  2-(N(omega)-L-arginino)succinate = fumarate + L-arginine [RHEA:24020]

Not placed at a step:
Other members. Genes: argR (SAMN05421781_0905, A0A1H2RVJ0)
